L-arginine degradation via ADI pathway in Pseudaestuariivita atlantica

Class: Amino-acid degradation. Proteins placed by automatic annotation (unreviewed entries).

Sub-pathway: carbamoyl phosphate from L-arginine
Step 1 of 2: arginine deiminase (EC 3.5.3.6). Genes: arcA (ATO11_19405, A0A0L1JJY0)
  L-arginine + H2O = L-citrulline + NH4(+) [RHEA:19597]
